Glutathione metabolism in Actinomadura chibensis

Class: Sulfur metabolism. Proteins placed by automatic annotation (unreviewed entries).

Member: glutathione gamma-glutamate hydrolase (EC 3.4.19.13); gamma-glutamyltransferase (EC 2.3.2.2). Genes: ggt (FXF69_27730, A0A5D0NH74)
  an S-substituted glutathione + H2O = an S-substituted L-cysteinylglycine + L-glutamate [RHEA:59468]
  an N-terminal (5-L-glutamyl)-[peptide] + an alpha-amino acid = 5-L-glutamyl amino acid + an N-terminal L-alpha-aminoacyl-[peptide] [RHEA:23904]
  glutathione + H2O = L-cysteinylglycine + L-glutamate [RHEA:28807]
